Organism: Oryza alta
Source: MapMan bin assignment (PLAZA 5.0)

Genes assigned to this bin (34):
GWHGAZTO004358, GWHGAZTO005162, GWHGAZTO005164, GWHGAZTO006142, GWHGAZTO010603, GWHGAZTO013826, GWHGAZTO013827, GWHGAZTO016825, GWHGAZTO020335, GWHGAZTO024034, GWHGAZTO032233, GWHGAZTO035044, GWHGAZTO035695, GWHGAZTO036150, GWHGAZTO045482, GWHGAZTO046195, GWHGAZTO046325, GWHGAZTO056696, GWHGAZTO056697, GWHGAZTO057497, GWHGAZTO057498, GWHGAZTO058453, GWHGAZTO062770, GWHGAZTO065741, GWHGAZTO068563,
GWHGAZTO071970, GWHGAZTO074202, GWHGAZTO083957, GWHGAZTO083958, GWHGAZTO084629, GWHGAZTO085082, GWHGAZTO085083, GWHGAZTO092959, GWHGAZTO093250

MapMan bin: RNA biosynthesis > transcriptional regulation > transcription factor (TUB)
Identifier: 15.5.21
Parent bin: RNA biosynthesis > transcriptional regulation
